Organism: Candidatus Nitrosocosmicus arcticus. Proteins placed by automatic annotation (unreviewed entries).

Sub-pathway: (S)-tetrahydrodipicolinate from L-aspartate
Step 1 of 4: aspartate kinase (EC 2.7.2.4). Genes: thrA (NARC_30194, A0A557SXZ2)
  L-aspartate + ATP = 4-phospho-L-aspartate + ADP [RHEA:23776]

Not placed at a step:
Other members. Genes: asd (NARC_30064, A0A557SXL5)

Pathway: L-lysine biosynthesis via DAP pathway (amino-acid biosynthesis) in Candidatus Nitrosocosmicus arcticus.
